Peptidoglycan biosynthesis in Aspergillus parasiticus

Class: Cell wall biogenesis. Proteins placed by automatic annotation (unreviewed entries).

Member: UDP-N-acetylmuramate dehydrogenase (EC 1.3.1.98). Genes: BDV34DRAFT_184300 (A0A5N6E5S5)
  UDP-N-acetyl-alpha-D-muramate + NADP(+) = UDP-N-acetyl-3-O-(1-carboxyvinyl)-alpha-D-glucosamine + NADPH + H(+) [RHEA:12248]
Member: UDP-N-acetylmuramate--L-alanine ligase (EC 6.3.2.8). Genes: BDV34DRAFT_236523 (A0A5N6E0J1)
  UDP-N-acetyl-alpha-D-muramate + L-alanine + ATP = UDP-N-acetyl-alpha-D-muramoyl-L-alanine + ADP + phosphate + H(+) [RHEA:23372]
